L-threonine biosynthesis in Pseudoduganella aquatica

Class: Amino-acid biosynthesis. Proteins placed by automatic annotation (unreviewed entries).

Sub-pathway: L-threonine from L-aspartate
Step 1 of 5: aspartate kinase (EC 2.7.2.4). Genes: GTP77_05485 (A0A7X4H9L0), GTP77_10375 (A0A7X4HBB7)
  L-aspartate + ATP = 4-phospho-L-aspartate + ADP [RHEA:23776]
Step 2 of 5: aspartate-semialdehyde dehydrogenase (EC 1.2.1.11). Genes: asd (GTP77_13465, A0A7X4HBS3)
  L-aspartate 4-semialdehyde + phosphate + NADP(+) = 4-phospho-L-aspartate + NADPH + H(+) [RHEA:24284]
Step 4 of 5: homoserine kinase (EC 2.7.1.39). Genes: thrB (GTP77_08075, A0A7X4HBN7)
  L-homoserine + ATP = O-phospho-L-homoserine + ADP + H(+) [RHEA:13985]

Not placed at a step:
Other members. Genes: GTP77_08945 (A0A7X4KLW5)
